# Chlorocyclohexane and chlorobenzene degradation - Streptomyces cyaneochromogenes
KEGG pathway scya00361
Organism: Streptomyces cyaneochromogenes (Prokaryotes > Bacteria > Actinomycetota > Streptomyces)
Projected from a reference pathway through KEGG orthologs, so not all of it need apply to this organism.
Class: Metabolism > Xenobiotics biodegradation and metabolism

Reactions:
- 2-Chloromaleylacetate => 2-Maleylacetate. 2-Chloromaleylacetate + NADH <=> 2-Maleylacetate + NAD+ + Cl- (R05355, EC 1.3.1.32). Catalysed by maleylacetate reductase: EJ357_04130, EJ357_37250.
- Benzene-1,2,4-triol => 2-Maleylacetate. Benzene-1,2,4-triol + Oxygen <=> 2-Maleylacetate (R03891, EC 1.13.11.37). Catalysed by hydroxyquinol 1,2-dioxygenase: EJ357_04125, EJ357_37245.
- 2,5-Dichloro-4-oxohex-2-enedioate => 2-Chloro-3-oxoadipate. 2,5-Dichloro-4-oxohex-2-enedioate + 2 NADH + 2 H+ <=> 2-Chloro-3-oxoadipate + Hydrochloric acid + 2 NAD+ (R06848, EC 1.3.1.32). Catalysed by maleylacetate reductase: EJ357_04130, EJ357_37250.
- Chloroacetic acid => Glycolate. Chloroacetic acid + H2O <=> Glycolate + Hydrochloric acid (R05287, EC 3.8.1.2, 3.8.1.3). Catalysed by 2-haloacid dehalogenase: EJ357_42715, EJ357_45745, EJ357_45795; haloacetate dehalogenase: EJ357_45100.
- 2,4-Dichlorophenol => 3,5-Dichlorocatechol. 2,4-Dichlorophenol + Oxygen + NADPH + H+ <=> 3,5-Dichlorocatechol + NADP+ + H2O (R03997, EC 1.14.13.20). Catalysed by 2,4-dichlorophenol 6-monooxygenase: EJ357_04120, EJ357_37240.
- 4-Chlorophenol => 4-Chlorocatechol. 4-Chlorophenol + Oxygen + NADPH + H+ <=> 4-Chlorocatechol + NADP+ + H2O (R05441, EC 1.14.13.20). Catalysed by 2,4-dichlorophenol 6-monooxygenase: EJ357_04120, EJ357_37240.
- 2,3,5-Trichloromaleylacetate => 2,4-Dichloro-3-oxoadipate. 2,3,5-Trichloromaleylacetate + 2 NADH + 2 H+ <=> 2,4-Dichloro-3-oxoadipate + 2 NAD+ + Hydrochloric acid (R09137, EC 1.3.1.32). Catalysed by maleylacetate reductase: EJ357_04130, EJ357_37250.
- 2,3,5-Trichloromaleylacetate => 2,4-Dichloro-3-oxoadipate. 2,3,5-Trichloromaleylacetate + 2 NADPH + 2 H+ <=> 2,4-Dichloro-3-oxoadipate + 2 NADP+ + Hydrochloric acid (R09138, EC 1.3.1.32). Catalysed by maleylacetate reductase: EJ357_04130, EJ357_37250.

Compounds on the reference map, across all species:
CO2; Succinate; Catechol; Phenol; Glycolate; Hydroquinone; 2-Hydroxymuconate semialdehyde; Benzene; 4-Chlorophenol; 2-Maleylacetate; 4-Chlorocatechol; Pentachlorophenol; 2,4-Dichlorophenol; Benzene-1,2,4-triol; 3,5-Dichlorocatechol; Tetrachlorohydroquinone; 2-Chloro-cis,cis-muconate; 3-Chloro-cis,cis-muconate; 2,4-Dichlorophenoxyacetate; 2,4-Dichloro-cis,cis-muconate; cis-1,2-Dihydrobenzene-1,2-diol; cis-4-Carboxymethylenebut-2-en-4-olide; 2-Chloro-2,5-dihydro-5-oxofuran-2-acetate; cis-2-Chloro-4-carboxymethylenebut-2-en-1,4-olide; trans-2-Chloro-4-carboxymethylenebut-2-en-1,4-olide; 3-Chlorocatechol; 6-Chlorobenzene-1,2,4-triol; 2-Chloromaleylacetate; 1,2,4-Trichlorobenzene; gamma-Pentachlorocyclohexene; 1,3,4,6-Tetrachloro-1,4-cyclohexadiene; 2,4,5-Trichloro-2,5-cyclohexadiene-1-ol; 2,5-Dichloro-2,5-cyclohexadiene-1,4-diol; 2,5-Dichlorohydroquinone; Chlorohydroquinone; 2,5-Dichlorophenol; cis,cis-4-Hydroxymuconic semialdehyde; Chloroacetic acid; beta-1,2,3,4,5,6-Hexachlorocyclohexane; delta-3,4,5,6-Tetrachlorocyclohexene; Chlorobenzene; Lindane; 4-Chlorophenoxyacetate; 5-Chloro-2-hydroxymuconic semialdehyde; Protoanemonin; cis-Acetylacrylate; 1,4-Dichlorobenzene; 3,6-Dichloro-cis-1,2-dihydroxycyclohexa-3,5-diene; 3,6-Dichlorocatechol; 2,5-Dichloro-cis,cis-muconate; 2,6-Dichlorophenol; 2,6-Dichlorohydroquinone; 2,4,6-Trichlorophenol; 2,3,6-Trichlorohydroquinone; 2,4,5-Trichlorophenoxyacetic acid; 2,4,5-Trichlorophenol; 5-Chloro-1,2,4-trihydroxybenzene; 2-Hydroxy-1,4-benzoquinone; 5,6-Dichloro-1,3-cyclohexadiene; 3,4,6-Trichlorocatechol; 3,4,6-Trichloro-cis-1,2-dihydroxycyclohexa-3,5-diene; 2,3,5-Trichloro-cis,cis-muconate; 2,5-Dichloro-carboxymethylenebut-2-en-4-olide; 2,5-Dichloro-4-oxohex-2-enedioate; 2-Chloro-3-oxoadipate; 3-Chloro-cis-1,2-dihydroxycyclohexa-3,5-diene; trans-4-Carboxymethylenebut-2-en-4-olide; 2,4-Dichloroaniline; 4-Chloroaniline; beta-2,3,4,5,6-Pentachlorocyclohexanol; beta-2,3,5,6-Tetrachloro-1,4-cyclohexanediol; 3-Chloro-2-hydroxymuconic semialdehyde; 1,2,3,4-Tetrachlorobenzene; cis-Chlorobenzene dihydrodiol; Tetrachlorocatechol; Tetrachloro-cis,cis-muconate; 2,3,5-Trichlorodienelactone; 2,3,5-Trichloromaleylacetate; 2,4-Dichloro-3-oxoadipate; Chloranil; 2,6-Dichloro-p-benzoquinone; 2,5-Dichloro-p-benzoquinone; 5-Chloro-2-hydroxy-p-benzoquinone

Related pathways:
- Citrate cycle (TCA cycle); Benzoate degradation; Glyoxylate and dicarboxylate metabolism
